Organism: Musa acuminata
Source: MapMan bin assignment (PLAZA 5.0)

Genes assigned to this bin (1):
- Ma03_g10220

MapMan bin: Protein translocation > nucleus > nucleocytoplasmic transport > cargo receptor activities > import karyopherin (IMB5)
Identifier: 23.5.1.2.6
Parent bin: Protein translocation > nucleus > nucleocytoplasmic transport > cargo receptor activities
